Pyridoxal 5'-phosphate biosynthesis in Nocardioides panzhihuensis

Class: Cofactor biosynthesis. Proteins placed by automatic annotation (unreviewed entries).

Member: pyridoxal 5'-phosphate synthase (glutamine hydrolyzing) (EC 4.3.3.6). Genes: pdxS (BJ988_002434, A0A7Z0DLF3)
  aldehydo-D-ribose 5-phosphate + D-glyceraldehyde 3-phosphate + L-glutamine = pyridoxal 5'-phosphate + L-glutamate + phosphate + 3 H2O + H(+) [RHEA:31507]
Member: pyridoxal 5'-phosphate synthase (glutamine hydrolyzing) (EC 4.3.3.6); glutaminase (EC 3.5.1.2). Genes: pdxT (BJ988_002433, A0A7Z0DLH9)
  aldehydo-D-ribose 5-phosphate + D-glyceraldehyde 3-phosphate + L-glutamine = pyridoxal 5'-phosphate + L-glutamate + phosphate + 3 H2O + H(+) [RHEA:31507]
  L-glutamine + H2O = L-glutamate + NH4(+) [RHEA:15889]
